EMBL GEMs Nocardia paucivorans NBRC 100373: Glutamate metabolism
Organism: Nocardia paucivorans NBRC 100373
4 reactions and 5 genes.
The model file names no subsystems; reactions are grouped by the subsystem or pathway that their identifiers have in BiGG, VMH, KEGG or MetaCyc, so a group may be only a fragment of its pathway.

1. Glutamate Decarboxylase (GLUDC), EC 4.1.1.15
   L-Glutamate + H+ → 4-Aminobutanoate + CO2  (cytosol)
   Genes: WP_040788412.1

2. Glutamate dehydrogenase  NAD (GLUDxi), EC 1.4.1.4
   L-Glutamate + H2O + NAD+ → 2-Oxoglutarate + H+ + NADH + Ammonium  (cytosol)
   Genes: WP_083874118.1

3. Glutamate dehydrogenase (NADP) (GLUDy), EC 1.4.1.4
   L-Glutamate + H2O + NADP+ ⇌ 2-Oxoglutarate + H+ + NADPH + Ammonium  (cytosol)
   Genes: WP_040791543.1

4. Glutamate synthase (NADPH) (GLUSy), EC 1.4.1.13
   2-Oxoglutarate + L-Glutamine + H+ + NADPH → 2 L-Glutamate + NADP+  (cytosol)
   Genes: WP_040787757.1 and WP_040787759.1